MapMan bin: Lipid metabolism > fatty acid biosynthesis > acetyl-CoA generation > plastidial pyruvate dehydrogenase complex > E1 pyruvate dehydrogenase subcomplex > subunit alpha
Species: Tripterygium wilfordii
Database: MapMan bin assignment (PLAZA 5.0)
Identifier: 5.1.2.2.1.1
Parent bin: Lipid metabolism > fatty acid biosynthesis > acetyl-CoA generation > plastidial pyruvate dehydrogenase complex > E1 pyruvate dehydrogenase subcomplex

Genes assigned to this bin (3):
- TWI14G0894
- TWI23G0366
- TWI59G1435
